Organism: Coprinopsis marcescibilis. Proteins placed by automatic annotation (unreviewed entries).

Sub-pathway: 2-oxobutanoate from L-threonine
Step 1 of 1: threonine ammonia-lyase (EC 4.3.1.19). Genes: FA15DRAFT_672018 (A0A5C3KP01)
  L-threonine = 2-oxobutanoate + NH4(+) [RHEA:22108]

Sub-pathway: L-isoleucine from 2-oxobutanoate
Step 1 of 4: acetolactate synthase (EC 2.2.1.6). Genes: FA15DRAFT_621652 (A0A5C3KRU6), FA15DRAFT_464488 (A0A5C3KSA8)
  2 pyruvate + H(+) = (2S)-2-acetolactate + CO2 [RHEA:25249]
Step 2 of 4: ketol-acid reductoisomerase (NADP(+)) (EC 1.1.1.86); ketol-acid reductoisomerase [NAD(P)(+)] (EC 1.1.1.383). Genes: FA15DRAFT_646670 (A0A5C3KKJ0)
  (2R)-2,3-dihydroxy-3-methylbutanoate + NADP(+) = (2S)-2-acetolactate + NADPH + H(+) [RHEA:22068]
  (2R,3R)-2,3-dihydroxy-3-methylpentanoate + NADP(+) = (S)-2-ethyl-2-hydroxy-3-oxobutanoate + NADPH + H(+) [RHEA:13493]
Step 3 of 4: dihydroxy-acid dehydratase (EC 4.2.1.9). Genes: FA15DRAFT_670048 (A0A5C3KUH5), FA15DRAFT_666170 (A0A5C3L3X4)
  (2R,3R)-2,3-dihydroxy-3-methylpentanoate = (S)-3-methyl-2-oxopentanoate + H2O [RHEA:27694]
  (2R)-2,3-dihydroxy-3-methylbutanoate = 3-methyl-2-oxobutanoate + H2O [RHEA:24809]

Not placed at a step:
Other members. Genes: FA15DRAFT_668377 (A0A5C3L081)

Pathway: L-isoleucine biosynthesis (amino-acid biosynthesis) in Coprinopsis marcescibilis.
